Carbohydrate metabolism > nucleotide sugar biosynthesis > UDP-D-glucuronic acid biosynthesis > myo-inositol oxidation pathway (MIOP) > D-glucuronic acid kinase
Helianthus annuus, MapMan bin assignment (PLAZA 5.0)

Identifier: 3.13.3.2.2
Parent bin: Carbohydrate metabolism > nucleotide sugar biosynthesis > UDP-D-glucuronic acid biosynthesis > myo-inositol oxidation pathway (MIOP)

Genes assigned to this bin (2):
- HanXRQChr17g0548641
- HanXRQChr17g0548651
